Predicted complex MOB3B-MOB3C
Organism: Homo sapiens
Complex Portal accession: CPX-18083

Components:
1. MOB3C (MOB kinase activator 3C, UniProt Q70IA8)
2. MOB3B (MOB kinase activator 3B, UniProt Q86TA1)

hu.MAP: huMAP3_05239.1
Evidence: machine learning method evidence used in automatic assertion (ECO:0008004)